Isopentenyl diphosphate biosynthesis via mevalonate pathway in Leishmania mexicana MHOM/GT/2001/U1103

Class: Isoprenoid biosynthesis. Proteins placed by automatic annotation (unreviewed entries).

Sub-pathway: isopentenyl diphosphate from (R)-mevalonate
Step 1 of 3: mevalonate kinase (EC 2.7.1.36). Genes: LMXM_30_0560 (E9B1K6)
  (R)-mevalonate + ATP = (R)-5-phosphomevalonate + ADP + H(+) [RHEA:17065]

Not placed at a step:
Other members. Genes: LMXM_15_1460 (E9AQE1)
